A KEGG organism pathway
Organism: Pectobacterium carotovorum subsp. carotovorum PCC21 (Prokaryotes > Bacteria > Enterobacteria > Pectobacterium)
Derived from the reference map by orthology, which does not show that the pathway is active here.

[Interactions and regulation (reference wiring, genes placed by orthology)]
* PCC21_027170 [cheA] activates PCC21_027120 [cheY], PCC21_027130 [cheB] and PCC21_014660 [cheV] by phosphorylation.
* PCC21_027130 [cheB] activates and inhibits PCC21_023030 [mcp] group (PCC21_023030 [mcp], PCC21_026340 [mcp], PCC21_001690 [mcp], PCC21_001680 [mcp], PCC21_041000 [mcp], PCC21_034420 [mcp], PCC21_004490 [mcp], PCC21_010370 [mcp], PCC21_012390 [mcp], PCC21_014100 [mcp], PCC21_018040 [mcp], PCC21_021300 [mcp], PCC21_016750 [mcp], PCC21_034520 [mcp], PCC21_039030 [mcp], PCC21_040970 [mcp], PCC21_040980 [mcp], PCC21_040990 [mcp], PCC21_041990 [mcp], PCC21_027150 [tsr], PCC21_020520 [tsr], PCC21_011900 [tsr], PCC21_003980 [tsr], PCC21_034180 [tsr], PCC21_034510 [tsr], PCC21_000810 [tar], PCC21_034470 [tar], PCC21_017540 [tar], PCC21_017550 [tar], PCC21_000700 [tar], PCC21_027230 [trg], PCC21_036090 [trg], PCC21_036760 [trg]) and PCC21_023600 [aer]/PCC21_023610 [aer]/PCC21_034030 [aer] by demethylation.
* PCC21_023600 [aer]/PCC21_023610 [aer]/PCC21_034030 [aer] activates the complex of PCC21_027160 [cheW] + PCC21_027170 [cheA].
* PCC21_023030 [mcp] group activates the complex of PCC21_027160 [cheW] + PCC21_027170 [cheA].
* PCC21_027120 [cheY] acts indirectly on the complex of PCC21_026880 [fliN] + PCC21_026870 [fliM] + PCC21_026810 [fliG].
* The complex of PCC21_026880 [fliN] + PCC21_026870 [fliM] + PCC21_026810 [fliG] acts indirectly on the complex of PCC21_027190 [motA] + PCC21_027180 [motB].
* PCC21_027140 [cheR] activates and inhibits PCC21_023030 [mcp] group and PCC21_023600 [aer]/PCC21_023610 [aer]/PCC21_034030 [aer] by methylation.
* PCC21_027110 [cheZ] inhibits PCC21_027120 [cheY] by dephosphorylation.
* PCC21_026880 [fliN] inhibits PCC21_027120 [cheY] by dephosphorylation.
* D-Ribose activates PCC21_042610 [rbsB]/PCC21_027920 [rbsB].
* PCC21_042610 [rbsB]/PCC21_027920 [rbsB] activates PCC21_027230 [trg]/PCC21_036090 [trg]/PCC21_036760 [trg].
* PCC21_027230 [trg]/PCC21_036090 [trg]/PCC21_036760 [trg] activates the complex of PCC21_027160 [cheW] + PCC21_027170 [cheA].
* Dipeptide activates PCC21_015580 [dppA]/PCC21_041520 [dppA].
* Serine activates PCC21_027150 [tsr] group (PCC21_027150 [tsr], PCC21_020520 [tsr], PCC21_011900 [tsr], PCC21_003980 [tsr], PCC21_034180 [tsr], PCC21_034510 [tsr]).
* PCC21_027150 [tsr] group activates the complex of PCC21_027160 [cheW] + PCC21_027170 [cheA].
* L-Aspartate activates PCC21_000810 [tar] group (PCC21_000810 [tar], PCC21_034470 [tar], PCC21_017540 [tar], PCC21_017550 [tar], PCC21_000700 [tar]).
* PCC21_000810 [tar] group activates the complex of PCC21_027160 [cheW] + PCC21_027170 [cheA].

[Genes]
* PCC21_023030: methyl-accepting chemotaxis sensory transducer [K03406]
* PCC21_026340: methyl-accepting chemotaxis sensory transducer [K03406]
* PCC21_001690: methyl-accepting chemotaxis protein [K03406]
* PCC21_001680: methyl-accepting chemotaxis protein [K03406]
* PCC21_041000: methyl-accepting chemotaxis sensory transducer [K03406]
* PCC21_034420: methyl-accepting chemotaxis sensory transducer [K03406]
* PCC21_004490: methyl-accepting chemotaxis sensory transducer [K03406]
* PCC21_010370: methyl-accepting chemotaxis sensory transducer with Cache sensor [K03406]
* PCC21_012390: methyl-accepting chemotaxis sensory transducer [K03406]
* PCC21_014100: methyl-accepting chemotaxis sensory transducer [K03406]
* PCC21_018040: methyl-accepting chemotaxis sensory transducer with Cache sensor [K03406]
* PCC21_021300: hypothetical protein [K03406]
* PCC21_016750: methyl-accepting chemotaxis sensory transducer [K03406]
* PCC21_034520: hypothetical protein [K03406]
* PCC21_039030: methyl-accepting chemotaxis sensory transducer [K03406]
* PCC21_040970: methyl-accepting chemotaxis protein [K03406]
* PCC21_040980: methyl-accepting chemotaxis sensory transducer [K03406]
* PCC21_040990: methyl-accepting chemotaxis protein [K03406]
* PCC21_041990: methyl-accepting chemotaxis sensory transducer with Cache sensor [K03406]
* PCC21_027150: methyl-accepting chemotaxis protein [K05874]
* PCC21_020520: methyl-accepting chemotaxis sensory transducer [K05874]
* PCC21_011900: methyl-accepting chemotaxis protein [K05874]
* PCC21_003980: methyl-accepting chemotaxis sensory transducer [K05874]
* PCC21_034180: methyl-accepting chemotaxis sensory transducer [K05874]
* PCC21_034510: methyl-accepting chemotaxis sensory transducer [K05874]
* PCC21_000810: methyl-accepting chemotaxis sensory transducer [K05875]
* PCC21_034470: methyl-accepting chemotaxis sensory transducer [K05875]
* PCC21_017540: putative methyl-accepting chemotaxis citrate transducer [K05875]
* PCC21_017550: methyl-accepting chemotaxis sensory transducer [K05875]
* PCC21_000700: methyl-accepting chemotaxis sensory transducer [K05875]
* PCC21_027230: methyl-accepting chemotaxis sensory transducer [K05876]
* PCC21_036090: methyl-accepting chemotaxis protein [K05876]
* PCC21_036760: methyl-accepting chemotaxis sensory transducer [K05876]
* PCC21_023600: methyl-accepting chemotaxis sensory transducer with Pas/Pac sensor [K03776]
* PCC21_023610: methyl-accepting chemotaxis sensory transducer with Pas/Pac sensor [K03776]
* PCC21_034030: methyl-accepting chemotaxis sensory transducer with Pas/Pac sensor [K03776]
* PCC21_042610: D-ribose transporter subunit RbsB [K10439]
* PCC21_027920: ABC transporter, substrate binding component [K10439]
* PCC21_015580: extracellular solute-binding protein family 5 [K12368]
* PCC21_041520: extracellular solute-binding protein family 5 [K12368]
* PCC21_027170: CheA signal transduction histidine kinase [K03407; EC 2.7.13.3]
* PCC21_027160: purine-binding chemotaxis protein [K03408]
* PCC21_027120: chemotaxis regulatory protein CheY [K03413]
* PCC21_027110: chemotaxis phosphatase, CheZ [K03414]
* PCC21_027130: response regulator receiver modulated CheB methylesterase [K03412; EC 3.1.1.61, 3.5.1.44]
* PCC21_014660: putative chemotaxis signal transduction protein [K03415]
* PCC21_027140: MCP methyltransferase, CheR-type [K00575; EC 2.1.1.80]
* PCC21_026810: flagellar motor switch protein G [K02410]
* PCC21_026870: flagellar motor switch protein FliM [K02416]
* PCC21_026880: flagellar motor switch protein FliN [K02417]
* PCC21_027190: MotA [K02556]
* PCC21_027180: flagellar motor protein [K02557]

This pathway is Bacterial chemotaxis - Pectobacterium carotovorum subsp. carotovorum PCC21.
KEGG pathway pcc02030
Class: Cellular Processes > Cell motility
